Cellular respiration > oxidative phosphorylation > cytochrome c oxidase complex > plant-specific components
Arabidopsis thaliana, MapMan bin assignment (MapMan store resource 532)

Identifier: 2.4.5.2
Parent bin: Cellular respiration > oxidative phosphorylation > cytochrome c oxidase complex
Child terms with annotated genes: Cellular respiration > oxidative phosphorylation > cytochrome c oxidase complex > plant-specific components > component Cox-X1 (2); Cellular respiration > oxidative phosphorylation > cytochrome c oxidase complex > plant-specific components > component Cox-X2 (2); Cellular respiration > oxidative phosphorylation > cytochrome c oxidase complex > plant-specific components > component Cox-X4 (1)

Cellular respiration > oxidative phosphorylation > cytochrome c oxidase complex > plant-specific components > component Cox-X1 (2):
- AT3G05550 (Hypoxia-responsive family protein)
- AT5G27760 (Hypoxia-responsive family protein)

Cellular respiration > oxidative phosphorylation > cytochrome c oxidase complex > plant-specific components > component Cox-X2 (2):
- AT1G01170 (ozone-responsive stress-like protein (DUF1138))
- ATOZI1 (monopolar spindle protein (DUF1138))

Cellular respiration > oxidative phosphorylation > cytochrome c oxidase complex > plant-specific components > component Cox-X4 (1):
- AT4G21105 (cytochrome-c oxidase/ electron carrier)
